Caprolactam degradation - Brenneria nigrifluens
KEGG pathway bng00930
Organism: Brenneria nigrifluens (Prokaryotes > Bacteria > Enterobacteria > Brenneria)
Derived from the reference map by orthology, which does not show that the pathway is active here.
Class: Metabolism > Xenobiotics biodegradation and metabolism

## Reactions
5-Carboxy-2-pentenoyl-CoA => (3S)-3-Hydroxyadipyl-CoA. 5-Carboxy-2-pentenoyl-CoA + H2O <=> (3S)-3-Hydroxyadipyl-CoA (R06942, EC 4.2.1.17). Catalysed by 3-hydroxyacyl-CoA dehydrogenase / enoyl-CoA hydratase / 3-hydroxybutyryl-CoA epimerase: fadJ (EH206_06745); 3-hydroxyacyl-CoA dehydrogenase / enoyl-CoA hydratase / 3-hydroxybutyryl-CoA epimerase / enoyl-CoA isomerase: fadB (EH206_01125).
(3S)-3-Hydroxyadipyl-CoA => 3-Oxoadipyl-CoA. (3S)-3-Hydroxyadipyl-CoA + NAD+ <=> 3-Oxoadipyl-CoA + NADH + H+ (R06941, EC 1.1.1.35). Catalysed by 3-hydroxyacyl-CoA dehydrogenase / enoyl-CoA hydratase / 3-hydroxybutyryl-CoA epimerase: fadJ; 3-hydroxyacyl-CoA dehydrogenase / enoyl-CoA hydratase / 3-hydroxybutyryl-CoA epimerase / enoyl-CoA isomerase: fadB.
